Alanine, aspartate and glutamate metabolism - Thermococcus thioreducens
KEGG pathway ttd00250
Organism: Thermococcus thioreducens (Prokaryotes > Archaea > Methanobacteriota > Thermococcus)
The steps and any description are KEGG's general ones. This genome's genes are matched to them by orthology.
Class: Metabolism > Amino acid metabolism

## Reactions
4-Aminobutanoate <=> Succinate semialdehyde. 4-Aminobutanoate + 2-Oxoglutarate <=> Succinate semialdehyde + L-Glutamate (R01648, EC 2.6.1.19). Catalysed by 4-aminobutyrate aminotransferase: A3L14_11435, A3L14_04805, A3L14_00575.
L-Glutamate <=> Ammonia + 2-Oxoglutarate. L-Glutamate + NAD+ + H2O <=> 2-Oxoglutarate + Ammonia + NADH + H+ (R00243, EC 1.4.1.3). Catalysed by glutamate dehydrogenase (NAD(P)+): A3L14_03020.
L-Glutamate <=> Ammonia + 2-Oxoglutarate. L-Glutamate + NADP+ + H2O <=> 2-Oxoglutarate + Ammonia + NADPH + H+ (R00248, EC 1.4.1.13, 1.4.1.3). Catalysed by glutamate dehydrogenase (NAD(P)+): A3L14_03020; glutamate synthase (NADPH) small chain: A3L14_06190, A3L14_09400, A3L14_09930.
L-Glutamine + 2-Oxoglutarate => L-Glutamate. 2 L-Glutamate + NADP+ <=> L-Glutamine + 2-Oxoglutarate + NADPH + H+ (R00114, EC 1.4.1.13). Catalysed by glutamate synthase (NADPH) small chain: A3L14_06190, A3L14_09400, A3L14_09930.
L-Glutamate => L-Glutamine. ATP + L-Glutamate + Ammonia <=> ADP + Orthophosphate + L-Glutamine (R00253, EC 6.3.1.2). Catalysed by glutamine synthetase: A3L14_00830.
L-Glutamine => Ammonia + L-Glutamate. L-Glutamine + H2O <=> L-Glutamate + Ammonia (R00256, EC 3.5.1.2). Catalysed by phosphoribosylformylglycinamidine synthase subunit PurQ / glutaminase: A3L14_01410.
L-Glutamine => D-Glucosamine 6-phosphate. L-Glutamine + D-Fructose 6-phosphate <=> L-Glutamate + D-Glucosamine 6-phosphate (R00768, EC 2.6.1.16). Catalysed by glutamine---fructose-6-phosphate transaminase (isomerizing): A3L14_06635.
L-Glutamine => 5-Phosphoribosylamine. 5-Phosphoribosylamine + Diphosphate + L-Glutamate <=> L-Glutamine + 5-Phospho-alpha-D-ribose 1-diphosphate + H2O (R01072, EC 2.4.2.14). Catalysed by amidophosphoribosyltransferase: A3L14_01370.
L-Alanine <=> Pyruvate. L-Alanine + 2-Oxoglutarate <=> Pyruvate + L-Glutamate (R00258, EC 2.6.1.2). Catalysed by alanine-synthesizing transaminase: A3L14_03340.
L-Aspartate <=> Oxaloacetate. L-Aspartate + 2-Oxoglutarate <=> Oxaloacetate + L-Glutamate (R00355, EC 2.6.1.1). Catalysed by aspartate aminotransferase: A3L14_09295.
L-Aspartate => Oxaloacetate. L-Aspartate + H2O + Oxygen <=> Oxaloacetate + Ammonia + Hydrogen peroxide (R00357, EC 1.4.3.16). Catalysed by L-aspartate oxidase: A3L14_01320.
L-Asparagine => L-Aspartate. L-Asparagine + H2O <=> L-Aspartate + Ammonia (R00485, EC 3.5.1.1). Catalysed by L-asparaginase / beta-aspartyl-peptidase: A3L14_10030.
L-Aspartate <=> D-Aspartate (R00491, EC 5.1.1.13). Catalysed by aspartate racemase: A3L14_06750, A3L14_05960.
L-Aspartate <=> L-Asparagine. ATP + L-Aspartate + L-Glutamine + H2O <=> AMP + Diphosphate + L-Asparagine + L-Glutamate (R00578, EC 6.3.5.4). Catalysed by asparagine synthase (glutamine-hydrolysing): A3L14_08570.
L-Aspartate => N6-(1,2-Dicarboxyethyl)-AMP. GTP + IMP + L-Aspartate <=> GDP + Orthophosphate + N6-(1,2-Dicarboxyethyl)-AMP (R01135, EC 6.3.4.4). Catalysed by adenylosuccinate synthase: A3L14_07560.
N6-(1,2-Dicarboxyethyl)-AMP => Fumarate. N6-(1,2-Dicarboxyethyl)-AMP <=> Fumarate + AMP (R01083, EC 4.3.2.2). Catalysed by adenylosuccinate lyase: A3L14_07650.
L-Aspartate => N-Carbamoyl-L-aspartate. Carbamoyl phosphate + L-Aspartate <=> Orthophosphate + N-Carbamoyl-L-aspartate (R01397, EC 2.1.3.2). Catalysed by aspartate carbamoyltransferase catalytic subunit: A3L14_10325; aspartate carbamoyltransferase regulatory subunit: A3L14_10330.

## Compounds on the reference map, across all species
Ammonia; Pyruvate; L-Glutamate; 2-Oxoglutarate; Oxaloacetate; L-Alanine; Succinate; L-Aspartate; L-Glutamine; Fumarate; L-Asparagine; Citrate; Carbamoyl phosphate; Succinate semialdehyde; 4-Aminobutanoate; D-Glucosamine 6-phosphate; D-Aspartate; N-Carbamoyl-L-aspartate; 2-Oxoglutaramate; N-Acetyl-L-aspartate; 2-Oxosuccinamate; 5-Phosphoribosylamine; N-(L-Arginino)succinate; N6-(1,2-Dicarboxyethyl)-AMP; (S)-1-Pyrroline-5-carboxylate; N-Acetylaspartylglutamate; beta-Citryl-L-glutamate; N-Acetylaspartylglutamylglutamate

## Related pathways
Glycolysis / Gluconeogenesis; Citrate cycle (TCA cycle); Arginine biosynthesis; Purine metabolism; Pyrimidine metabolism; Glycine, serine and threonine metabolism; Monobactam biosynthesis; Lysine biosynthesis; Arginine and proline metabolism; Histidine metabolism; beta-Alanine metabolism; Cyanoamino acid metabolism; D-Amino acid metabolism; Glutathione metabolism; Amino sugar and nucleotide sugar metabolism; Pyruvate metabolism; Glyoxylate and dicarboxylate metabolism; Butanoate metabolism; Nicotinate and nicotinamide metabolism; Pantothenate and CoA biosynthesis; Porphyrin metabolism; Nitrogen metabolism
